# beta-Lactam resistance - Phenylobacterium sp. NIBR 498073
KEGG pathway phey01501
Organism: Phenylobacterium sp. NIBR 498073 (Prokaryotes > Bacteria > Alphaproteobacteria > Phenylobacterium)
Derived from the reference map by orthology, which does not show that the pathway is active here.
Only part of this genome's gene assignments is listed here.
Class: Human Diseases > Drug resistance: antimicrobial

## Interactions and regulation (reference wiring, genes placed by orthology)
- Key: -> activation, -| inhibition, => induced expression, =| repressed expression, --- binding, -+- dissociation, ..> indirect effect, -/- lost interaction, ... state change.
- bla -| beta-Lactam antibiotics
- beta-Lactam antibiotics -| O4N75_02485 [mrcA]/O4N75_13590 [mrcA]; mrdA; the complex of O4N75_04290 [acrA] + O4N75_07695 [oprM]/O4N75_13845 [oprM]
- beta-Lactam antibiotics -> oppB/O4N75_06480 [oppC] (indirect effect)
- oppB/O4N75_06480 [oppC] -> nagZ (indirect effect)

## Genes
- nagZ (O4N75_10405): beta-N-acetylhexosaminidase [K01207; EC 3.2.1.52]
- O4N75_04290: efflux RND transporter periplasmic adaptor subunit [K03585]
- O4N75_02485: penicillin-binding protein 1A [K05366; EC 2.4.99.28, 3.4.16.4]
- O4N75_13590: penicillin-binding protein 1A [K05366; EC 2.4.99.28, 3.4.16.4]
- mrdA (O4N75_09540): penicillin-binding protein 2 [K05515; EC 3.4.16.4]
- oppB (O4N75_06475): oligopeptide transport system permease protein [K15581]
- O4N75_06480: ABC transporter permease subunit [K15582]
- bla (O4N75_07140): metallo-beta-lactamase class B [K17837; EC 3.5.2.6]
- O4N75_07695: efflux transporter outer membrane subunit [K18139]
- O4N75_13845: efflux transporter outer membrane subunit [K18139]
- O4N75_12785: response regulator [K18144]
